L-cysteine biosynthesis in Micromonospora chaiyaphumensis

Class: Amino-acid biosynthesis. Proteins placed by automatic annotation (unreviewed entries).

Sub-pathway: L-cysteine from L-homocysteine and L-serine
Step 1 of 2: cystathionine beta-synthase (EC 4.2.1.22). Genes: GA0070214_102143 (A0A1C4V9M1)
  L-homocysteine + L-serine = L,L-cystathionine + H2O [RHEA:10112]
